Clusters of the STRING functional association network
Organism: Kosakonia radicincitans

Cyclic-guanylate-specific phosphodiesterase activity, and ncRNA catabolic process: APG16344.1, APG17802.1, APG18252.1, APG18921.1, APG19797.1, csrD
Mixed, incl. tRNA threonylcarbamoyladenosine modification, and mRNA processing: nnrD, tsaE, miaA, hfq, pcnB, tsaB, tsaD
Mixed, incl. Malate/L-lactate dehydrogenase, and Sigma factor PP2C-like phosphatases: APG19094.1, APG21055.1, APG19095.1, APG19096.1, APG19097.1
Two-component regulatory system, and Helix_turn_helix, Lux Regulon: APG20902.1, APG16081.1, APG16285.1, arcA-2, APG16580.1, barA, phoB, phoR, APG16826.1, APG16827.1, APG16828.1, APG16831.1, APG17035.1, APG17036.1, APG20955.1, APG17080.1, APG20957.1, pmrB, pmrA, APG17671.1, APG17672.1, APG17673.1, APG17680.1, phoQ, phoP, dosP, rstB, rstA, APG17870.1, APG17890.1, APG17891.1, APG21012.1, narX, narL, APG18561.1, APG18562.1, sirA, sdiA, rcsA, APG18737.1, rcsD, rcsB, glrR, qseG, qseE, APG19566.1, APG19567.1, APG19938.1, qseB, qseC, APG19941.1, APG19942.1, arcB, envZ, ompR, cpxA, cpxR
Two-component regulatory system, and Helix_turn_helix, Lux Regulon: APG20902.1, APG16081.1, APG16285.1, arcA-2, APG16580.1, phoB, phoR, APG16826.1, APG16827.1, APG16828.1, APG16831.1, APG17035.1, APG17036.1, APG17080.1, APG20957.1, pmrB, pmrA, APG17671.1, APG17672.1, APG17673.1, APG17680.1, phoQ, phoP, dosP, rstB, rstA, APG17870.1, APG17890.1, APG17891.1, APG21012.1, narX, narL, APG18561.1, APG18562.1, rcsA, APG18737.1, rcsD, rcsB, APG19566.1, APG19567.1, arcB, envZ, ompR, cpxA, cpxR
Two-component regulatory system, and Protein histidine kinase activity: APG20902.1, APG16081.1, arcA-2, phoB, phoR, APG16828.1, APG17035.1, APG17036.1, APG17080.1, APG20957.1, pmrB, pmrA, APG17671.1, APG17672.1, APG17673.1, APG17680.1, phoQ, phoP, dosP, APG17890.1, APG17891.1, APG21012.1, APG18561.1, APG18562.1, APG18737.1, APG19566.1, APG19567.1, arcB, envZ, ompR, cpxA, cpxR
Two-component regulatory system, and PAS domain: APG20902.1, APG16081.1, arcA-2, phoB, phoR, APG16828.1, APG17035.1, APG17036.1, APG17080.1, APG20957.1, pmrB, pmrA, dosP, APG17890.1, APG17891.1, APG21012.1, APG18561.1, APG18562.1, APG18737.1, APG19566.1, APG19567.1, arcB, envZ, ompR, cpxA, cpxR
Two-component regulatory system, and Motif C-terminal to PAS motifs (likely to contribute to PAS structural domain): APG20902.1, APG16081.1, arcA-2, APG16828.1, APG17080.1, APG20957.1, pmrB, pmrA, dosP, APG17890.1, APG17891.1, APG18561.1, APG18562.1, APG18737.1, APG19566.1, APG19567.1, arcB, envZ, ompR, cpxA, cpxR
Two-component regulatory system, and Permease for cytosine/purines, uracil, thiamine, allantoin: APG20902.1, arcA-2, APG16828.1, APG17080.1, APG20957.1, dosP, APG17890.1, APG17891.1, APG18737.1, arcB, envZ, ompR, cpxA, cpxR
PAS domain, and Permease for cytosine/purines, uracil, thiamine, allantoin: APG20902.1, arcA-2, APG16828.1, dosP, APG18737.1, arcB
Transcriptional regulatory protein, C terminal, and His Kinase A (phosphoacceptor) domain: pmrB, pmrA, APG18561.1, APG18562.1, APG19566.1, APG19567.1
Helix_turn_helix, Lux Regulon, and Histidine Phosphotransfer domain: APG16285.1, APG16580.1, APG16831.1, narX, narL, rcsA, rcsD, rcsB
Mixed, incl. Rotamase, and Pyridoxal phosphate biosynthetic protein PdxA: APG16204.1, apaH, apaG, ksgA, pdxA, surA, degP, lpxH, ppiB, APG17887.1, APG18929.1, fkpA, APG20748.1
Mixed, incl. Cellulose binding, and Flavodoxin-like fold: APG19938.1, qseB, qseC, APG19941.1, APG19942.1
Mixed, incl. Domain amino terminal to FKBP-type peptidyl-prolyl isomerase, and Trypsin-like peptidase domain: APG16204.1, apaH, degP, APG17887.1, APG18929.1, fkpA
P-type potassium transmembrane transporter activity, and Domain present in phytochromes and cGMP-specific phosphodiesterases.: kdpE, kdbD, kdpC, kdpB, kdpA, kdpF
Mixed, incl. Protein transport across the cell outer membrane, and DNA catabolic process: hofC, gspE, ppdD, gspG, APG16833.1, APG16834.1, APG20941.1, APG16835.1, APG16836.1, APG16837.1, APG16838.1, APG16839.1, APG16840.1, APG16841.1, APG16842.1, APG16843.1, APG16877.1, APG17461.1, recD, recB, APG19620.1, recC, APG19622.1, APG19623.1, APG19624.1, APG19625.1, lgt, APG19754.1, A3780_20720, APG19864.1, APG19865.1, APG19866.1, APG19867.1, APG21092.1, APG19868.1, APG21093.1, APG19869.1, APG19870.1, APG19871.1, dprA, APG20226.1, hofQ, APG20279.1, APG21106.1, APG20280.1, APG20281.1, gntX, APG20740.1
Mixed, incl. Protein transport across the cell outer membrane, and DNA catabolic process: hofC, gspE, ppdD, gspG, APG16833.1, APG16834.1, APG20941.1, APG16835.1, APG16836.1, APG16837.1, APG16838.1, APG16839.1, APG16840.1, APG16841.1, APG16842.1, APG16843.1, APG16877.1, APG17461.1, APG19754.1, A3780_20720, APG19864.1, APG19865.1, APG19866.1, APG19867.1, APG21092.1, APG19868.1, APG21093.1, APG19869.1, APG19870.1, APG19871.1, dprA, APG20226.1, hofQ, APG20279.1, APG21106.1, APG20280.1, APG20281.1, gntX, APG20740.1
Mixed, incl. Protein transport across the cell outer membrane, and DNA catabolic process: hofC, gspE, ppdD, gspG, APG16833.1, APG16834.1, APG20941.1, APG16835.1, APG16836.1, APG16837.1, APG16838.1, APG16839.1, APG16840.1, APG16841.1, APG16842.1, APG16843.1, APG16877.1, APG17461.1, APG19754.1, A3780_20720, dprA, APG20226.1, hofQ, APG20279.1, APG21106.1, APG20280.1, APG20281.1, gntX, APG20740.1
Mixed, incl. Protein transport across the cell outer membrane, and Type IV leader peptidase family: hofC, gspE, ppdD, gspG, APG16833.1, APG16834.1, APG20941.1, APG16835.1, APG16836.1, APG16837.1, APG16838.1, APG16839.1, APG16840.1, APG16841.1, APG16842.1, APG16843.1, APG16877.1, APG17461.1, APG19754.1, A3780_20720, dprA, APG20226.1, gntX, APG20740.1
Protein transport across the cell outer membrane, and Type IV leader peptidase family: hofC, gspE, ppdD, gspG, APG16834.1, APG20941.1, APG16839.1, APG16840.1, APG16841.1, APG16842.1, APG16843.1, APG16877.1, APG19754.1, A3780_20720, APG20226.1
Protein transport across the cell outer membrane, and Secretin and TonB N terminus short domain: gspG, APG16834.1, APG20941.1, APG16839.1, APG16840.1, APG16841.1, APG16842.1
Type II protein secretion system complex, and Type IV pilus assembly: hofC, gspE, ppdD, APG16877.1, APG20226.1
Mixed, incl. Transglycosylase SLT domain: APG16833.1, APG16835.1, APG16836.1, APG16837.1, APG16838.1
DNA catabolic process, and Type IV pilus assembly: hofQ, APG20279.1, APG21106.1, APG20280.1, APG20281.1
Mixed, incl. Protein transport across the cell outer membrane, and Transglycosylase SLT domain: APG19864.1, APG19865.1, APG19866.1, APG19867.1, APG21092.1, APG21093.1
Double-strand break repair, and Prokaryotic N-terminal methylation motif: recD, recB, APG19620.1, recC, APG19622.1, APG19623.1, APG19624.1, APG19625.1
Mostly uncharacterized, incl. Response to virus, and Protein of unknown function (DUF1190): APG16187.1, APG16188.1, APG16189.1, APG20910.1, APG16190.1, APG16191.1, yjjX, creA, ymdB, tyrR, APG18260.1, APG21020.1, pspD, pspC, pspB, pspA, pspF, APG19318.1, APG19319.1, APG21065.1, APG19320.1, APG19321.1, APG19972.1, APG21094.1, APG20255.1, APG20256.1, APG20257.1, APG20258.1, APG20259.1, yieH, APG20610.1, APG20611.1
Mostly uncharacterized, incl. Response to virus, and Protein of unknown function (DUF1190): APG16187.1, APG16188.1, APG16189.1, APG20910.1, APG16190.1, APG16191.1, yjjX, creA, ymdB, tyrR, APG18260.1, APG21020.1, pspD, pspC, pspB, pspA, pspF, APG19972.1, APG21094.1, APG20255.1, APG20256.1, APG20257.1, APG20258.1, APG20259.1, yieH, APG20610.1, APG20611.1
Mixed, incl. Response to virus, and Protein of unknown function (DUF1190): APG16187.1, APG16188.1, APG16189.1, APG20910.1, APG16190.1, APG16191.1, yjjX, creA, tyrR, APG18260.1, APG21020.1, pspD, pspC, pspB, pspA, pspF, APG19972.1, APG21094.1
Response to virus, and Regulation of cellular response to stress: APG18260.1, APG21020.1, pspD, pspC, pspB, pspA
PPIC-type PPIASE domain, and Pyridoxal phosphate biosynthetic protein PdxA: apaG, ksgA, pdxA, surA, APG20748.1
Mixed, incl. PspA/IM30 family, and Protein of unknown function (DUF1190): APG16187.1, APG16188.1, APG16189.1, APG20910.1, APG16190.1, APG16191.1
Mixed, incl. Phosphoribulokinase / Uridine kinase family, and Alpha/beta hydrolase fold: APG20255.1, APG20256.1, APG20257.1, APG20258.1, APG20259.1
Mixed, incl. HTH domain, and Ubiquinol-cytochrome C chaperone: APG19318.1, APG19319.1, APG21065.1, APG19320.1, APG19321.1
Mixed, incl. Formate/nitrite transporter, and Carbonic anhydrase: APG16559.1, APG16744.1, mntP, crcB, APG16761.1, focA, yegS, APG19031.1, APG19171.1, focA-2, APG19417.1, APG19418.1, APG20184.1
Carbonic anhydrase, and Formate/nitrite transporter: APG16559.1, APG16744.1, focA, yegS, APG19031.1, APG20184.1
Mostly uncharacterized, incl. Arginine catabolic process to succinate, and Histidine kinase: APG16428.1, tsaA, APG16665.1, APG16717.1, APG16718.1, APG16878.1, cof, APG17286.1, APG17352.1, pepT, argD-2, astA, astD, astB, astE, pepT-2, APG18720.1, APG18871.1, yehT, APG21046.1, mlrA, APG18892.1, APG18893.1, sanA, APG19058.1, APG19059.1, APG19068.1, APG19069.1, APG19561.1, rsmJ, prlC, APG20406.1, rlmJ, APG20597.1, APG20598.1, A3780_25200, yigL, APG20786.1
Mixed, incl. Arginine catabolic process to succinate, and Aminopeptidase: tsaA, APG16665.1, APG16878.1, cof, APG17286.1, APG17352.1, pepT, argD-2, astA, astD, astB, astE, pepT-2, APG18720.1, APG19561.1, rsmJ, prlC, APG20406.1, rlmJ, APG20597.1, APG20598.1, A3780_25200, yigL, APG20786.1
Mixed, incl. Aminopeptidase, and Antibiotic catabolic process: tsaA, APG16878.1, cof, APG17286.1, APG17352.1, pepT, pepT-2, APG18720.1, APG20597.1, APG20598.1, A3780_25200, yigL, APG20786.1
